A KEGG organism pathway
Organism: Candidatus Pseudomonas adelgestsugas (Prokaryotes > Bacteria > other Gammaproteobacteria > Pseudomonas)
Genes are placed on KEGG's reference pathway by orthology. The organism may not use every step.

## Reaction sequence 1
1) L-Glutamate => gamma-L-Glutamyl-L-cysteine. ATP + L-Glutamate + L-Cysteine <=> ADP + Orthophosphate + gamma-L-Glutamyl-L-cysteine (R00894, EC 6.3.2.2). Catalysed by glutamate---cysteine ligase: gshA (C3B55_00145).
2) gamma-L-Glutamyl-L-cysteine => Glutathione. ATP + gamma-L-Glutamyl-L-cysteine + Glycine <=> ADP + Orthophosphate + Glutathione (R00497, EC 6.3.2.3). Catalysed by glutathione synthase: gshB (C3B55_00092).

## Further reactions
  NADPH + Glutathione disulfide => NADP+ + Glutathione. 2 Glutathione + NADP+ <=> Glutathione disulfide + NADPH + H+ (R00115, EC 1.8.1.7). Catalysed by glutathione reductase (NADPH): gor (C3B55_00478).
  Cys-Gly => Glycine + L-Cysteine. Cys-Gly + H2O <=> L-Cysteine + Glycine (R00899, EC 3.4.11.1). Catalysed by leucyl aminopeptidase: pepA (C3B55_00562).
  R-S-Cysteinylglycine => S-Substituted L-cysteine + Glycine. R-S-Cysteinylglycine + H2O <=> S-Substituted L-cysteine + Glycine (R04951, EC 3.4.11.1). Catalysed by leucyl aminopeptidase: pepA.
  NADP+ => NADPH. Isocitrate + NADP+ <=> 2-Oxoglutarate + CO2 + NADPH + H+ (R00267, EC 1.1.1.42). Catalysed by isocitrate dehydrogenase: icd (C3B55_00451).

Name of this pathway: Glutathione metabolism - Candidatus Pseudomonas adelgestsugas
KEGG pathway pade00480
Class: Metabolism > Metabolism of other amino acids

## Modules complete in this genome
  Glutathione biosynthesis, glutamate => glutathione (M00118)
